Type VII secretion system in Croceibacter atlanticus HTCC2559

Genome GCF_000196315.1 (Bacteroidota); 1 of 11 orthologous groups present.

- EccA, AAA family ATPase, includes type VII secretion system ATPase EccA (COG1223): CA2559_RS08260 (WP_013187415.1, 652 aa)
Not found in this genome: EccB (COG6049), EccC (COG6062), EccE (COG6050), EspE (COG6052), EspF (COG6053), EspG (COG6054), EspH (COG6055), EspJ (COG6056), EspK (COG6057), EssA (COG6051)
